L-valine biosynthesis in Egicoccus halophilus

Class: Amino-acid biosynthesis. Proteins placed by automatic annotation (unreviewed entries).

Sub-pathway: L-valine from pyruvate
Step 1 of 4: acetolactate synthase (EC 2.2.1.6). Genes: ilvB (GCM10011354_17960, A0A8J3AA90), ilvH (GCM10011354_17970, A0A8J3EUM7)
  2 pyruvate + H(+) = (2S)-2-acetolactate + CO2 [RHEA:25249]
Step 2 of 4: ketol-acid reductoisomerase (NADP(+)) (EC 1.1.1.86); ketol-acid reductoisomerase [NAD(P)(+)] (EC 1.1.1.383). Genes: ilvC1 (GCM10011354_08080, A0A8J3ABL4)
  (2R)-2,3-dihydroxy-3-methylbutanoate + NADP(+) = (2S)-2-acetolactate + NADPH + H(+) [RHEA:22068]
  (2R,3R)-2,3-dihydroxy-3-methylpentanoate + NADP(+) = (S)-2-ethyl-2-hydroxy-3-oxobutanoate + NADPH + H(+) [RHEA:13493]
Step 3 of 4: dihydroxy-acid dehydratase (EC 4.2.1.9). Genes: ilvD (GCM10011354_28390, A0A8J3AC68)
  (2R,3R)-2,3-dihydroxy-3-methylpentanoate = (S)-3-methyl-2-oxopentanoate + H2O [RHEA:27694]
  (2R)-2,3-dihydroxy-3-methylbutanoate = 3-methyl-2-oxobutanoate + H2O [RHEA:24809]
Step 4 of 4: branched-chain-amino-acid transaminase (EC 2.6.1.42). Genes: GCM10011354_35180 (A0A8J3AB85), ilvE (GCM10011354_18610, A0A8J3ES27)
  L-leucine + 2-oxoglutarate = 4-methyl-2-oxopentanoate + L-glutamate [RHEA:18321]
  L-isoleucine + 2-oxoglutarate = (S)-3-methyl-2-oxopentanoate + L-glutamate [RHEA:24801]
  L-valine + 2-oxoglutarate = 3-methyl-2-oxobutanoate + L-glutamate [RHEA:24813]
